Glycolysis in Euzebyella marina

Class: Carbohydrate degradation. Proteins placed by automatic annotation (unreviewed entries).

Sub-pathway: D-glyceraldehyde 3-phosphate and glycerone phosphate from D-glucose
Step 2 of 4: glucose-6-phosphate isomerase (EC 5.3.1.9). Genes: pgi (D1013_20010, A0A3G2LB64)
  alpha-D-glucose 6-phosphate = beta-D-fructose 6-phosphate [RHEA:11816]
Step 3 of 4: 6-phosphofructokinase (EC 2.7.1.11). Genes: pfkA (D1013_14275, A0A3G2L8B2)
  beta-D-fructose 6-phosphate + ATP = beta-D-fructose 1,6-bisphosphate + ADP + H(+) [RHEA:16109]
Step 4 of 4: fructose-bisphosphate aldolase (EC 4.1.2.13). Genes: D1013_05875 (A0A3G2L3Y9)
  beta-D-fructose 1,6-bisphosphate = D-glyceraldehyde 3-phosphate + dihydroxyacetone phosphate [RHEA:14729]

Sub-pathway: D-glyceraldehyde 3-phosphate from glycerone phosphate
Step 1 of 1: triose-phosphate isomerase (EC 5.3.1.1). Genes: tpiA (D1013_16330, A0A3G2L987)
  D-glyceraldehyde 3-phosphate = dihydroxyacetone phosphate [RHEA:18585]

Sub-pathway: pyruvate from D-glyceraldehyde 3-phosphate
Step 2 of 5: phosphoglycerate kinase (EC 2.7.2.3). Genes: pgk (D1013_01095, A0A3G2L1E5)
  (2R)-3-phosphoglycerate + ATP = (2R)-3-phospho-glyceroyl phosphate + ADP [RHEA:14801]
Step 3 of 5: phosphoglycerate mutase (2,3-diphosphoglycerate-dependent) (EC 5.4.2.11); phosphoglycerate mutase (2,3-diphosphoglycerate-independent) (EC 5.4.2.12). Genes: gpmI (D1013_06000, A0A3G2L451)
  (2R)-2-phosphoglycerate = (2R)-3-phosphoglycerate [RHEA:15901]
Step 4 of 5: phosphopyruvate hydratase (EC 4.2.1.11). Genes: eno (D1013_17105, A0A3G2LC10)
  (2R)-2-phosphoglycerate = phosphoenolpyruvate + H2O [RHEA:10164]
Step 5 of 5: pyruvate kinase (EC 2.7.1.40). Genes: pyk (D1013_00605, A0A3G2L156)
  pyruvate + ATP = phosphoenolpyruvate + ADP + H(+) [RHEA:18157]
